One subsystem of Path2Models BMID000000141880, a genome-scale metabolic model of Mycobacterium ulcerans (strain Agy99): 9 reactions and 12 genes.
The model assigns no subsystems; reactions are grouped by the KEGG pathway of their KEGG reaction, so a group may be only a fragment of its pathway. Arrows are two-way because the pipeline did not curate directions.

- glycerone phosphate <=> D-glyceraldehyde 3-phosphate in the intracellular. D-glyceraldehyde-3-phosphate aldose-ketose-isomerase (EC 5.3.1.1), encoded by MUL_1830 or MetaCyc_GCUY_1998_MONOMER.
- beta-D-glucose 6-phosphate(2-) <=> 1D-myo-inositol 3-phosphate(2-) in the intracellular. 1D-myo-inositol-3-phosphate lyase (isomerizing) (EC 5.5.1.4), encoded by MUL_0064 or MUL_1692 or MetaCyc_GCUY_260_MONOMER or MetaCyc_GCUY_1861_MONOMER.
- H2O + 1D-myo-inositol 3-phosphate(2-) <=> myo-inositol + phosphate in the intracellular. 1D-myo-Inositol 3-phosphate phosphohydrolase (EC 3.1.3.25), encoded by MUL_1577 or MUL_3339 or MetaCyc_GCUY_1747_MONOMER.
- H2O + 1D-myo-inositol 4-phosphate(2-) <=> myo-inositol + phosphate in the intracellular. 1D-myo-Inositol 4-phosphate phosphohydrolase (EC 3.1.3.25), encoded by MUL_1577 or MUL_3339.
- H2O + 1D-myo-inositol 1-phosphate(2-) <=> myo-inositol + phosphate in the intracellular. 1D-myo-Inositol 1-phosphate phosphohydrolase (EC 3.1.3.25), encoded by MUL_1577 or MUL_3339 or MetaCyc_GCUY_1747_MONOMER.
- H(+) + CMP + a 1-phosphatidyl-1D-myo-inositol <=> myo-inositol + a CDP-diacylglycerol in the intracellular. CDP-diacylglycerol:myo-inositol 3-phosphatidyltransferase (EC 2.7.8.11), encoded by MetaCyc_GCUY_3389_MONOMER.
- H2O + a 1-phosphatidyl-1D-myo-inositol <=> 1,2-diacyl-sn-glycerol + 1D-myo-inositol 1-phosphate(2-) in the intracellular. 1-Phosphatidyl-D-myo-inositol inositolphosphohydrolase (EC 3.1.4.3, 4.6.1.13), encoded by MUL_2799.
- CoA + 3-oxopropanoate + NAD(+) <=> NADH(2-) + CO(2) + acetyl-CoA(4-) in the intracellular. 3-Oxopropanoate:NAD+ oxidoreductase (decarboxylating, CoA-acetylating) (EC 1.2.1.-, 1.2.1.18, 1.2.1.27), encoded by MUL_0837.
- CO(2) + acetyl-CoA(4-) + NADPH <=> CoA + 3-oxopropanoate + NADP(+) in the intracellular. 3-Oxopropanoate:NADP+ oxidoreductase (decarboxylating, CoA-acetylating) (EC 1.2.1.-, 1.2.1.18), encoded by MUL_0837.

Subsystem: Inositol phosphate metabolism